# Notch signaling pathway - Amphiprion ocellaris (clown anemonefish)
KEGG pathway aoce04330
Organism: Amphiprion ocellaris (clown anemonefish) (Eukaryotes > Animals > Fishes > other Teleostei)
Derived from the reference map by orthology, which does not show that the pathway is active here.
Class: Environmental Information Processing > Signal transduction

## Interactions and regulation (reference wiring, genes placed by orthology)
  rfng group (rfng, mfng, lfng, 111566263 [FNG]) activates and inhibits notch1a group (notch1a, notch2, notch3, 111574700 [NOTCH1]).
  notch1a group activates dtx2 group (dtx2, dtx3, dtx4a, dtx1, 111576537 [DTX], si:dkey-3h3.3, 111579991 [DTX], 111587370 [DTX]).
  notch1a group is linked to rbpjl/rbpjb/rbpja via Notch intracellular domain.
  rbpjl/rbpjb/rbpja induces expression of hes4 group (hes4, hes1, her12, 111585510 [HES1], 111568963 [HES5], 111568968 [HES5], 111583981 [HES5], 111583982 [HES5], 111583983 [HES5], 111586224 [HES5], 111586226 [HES5], 111586228 [HES5]), heyl group (heyl, hey2, hey1, 111572037 [HEY]) and nrarpa.
  rbpjl/rbpjb/rbpja binds snw1.
  dlb group (dlb, dld, dll4, dlc, dla, 111583650 [DLL]) activates notch1a group.
  jag1b group (jag1b, jag2b, 111568504 [JAG1], 111581241 [JAG1], 111584144 [JAG2]) activates and inhibits notch1a group.
  adam17a/adam17b activates notch1a group.
  numbl/numb inhibits notch1a group.
  itcha/111574438 [ITCH] inhibits notch1a group by ubiquitination.
  The complex of aph1b + psen1/psen2 + psenen + ncstn activates notch1a group.
  The complex of crebbpa group (crebbpa, ep300b, ep300a, crebbpb, kat2b, kat2a) + zmp:0000001236/maml3/maml1 activates rbpjl/rbpjb/rbpja.
  111576801 [DVL] inhibits notch1a group.
  spen/si:ch1073-335m2.2 inhibits rbpjl/rbpjb/rbpja.
  The complex of hdac2/111578469 [HDAC1_2]/111579063 [HDAC1_2] + ctbp1/ctbp2a/111569350 [CTBP] inhibits rbpjl/rbpjb/rbpja.
  hes4/hes1/111585510 [HES1] inhibits rbpjl/rbpjb/rbpja.
  The complex of hdac2/111578469 [HDAC1_2]/111579063 [HDAC1_2] + tle3a group (tle3a, tle2b, tle2a, tle3b, 111576996 [GRO], 111580763 [GRO]) inhibits rbpjl/rbpjb/rbpja.
  The complex of hdac2/111578469 [HDAC1_2]/111579063 [HDAC1_2] + cirsr + ncor2 inhibits rbpjl/rbpjb/rbpja.
  nrarpa inhibits rbpjl/rbpjb/rbpja.
  atxn1a group (atxn1a, atxn1l, zmp:0000000926, 111570316 [ATXN1], 111570506 [ATXN1]) inhibits rbpjl/rbpjb/rbpja.

## Genes
  111576801: segment polarity protein dishevelled homolog DVL-3-like [K02353]
  notch1a (111569803): Notch 1 [K02599]
  111574700: Notch 1 [K02599]
  111569350: uncharacterized protein LOC111569350 [K04496; EC 1.1.1.428]
  ctbp1 (111573448): C-terminal-binding protein 1-like [K04496; EC 1.1.1.428]
  ctbp1 (111580478): C-terminal-binding protein 1 [K04496; EC 1.1.1.428]
  ctbp2a (111585781): YLP motif-containing protein 1 isoform X1 [K04496; EC 1.1.1.428]
  tle3a (111573161): transducin-like enhancer protein 3-B isoform X1 [K04497]
  111576996: transducin-like enhancer protein 1 isoform X1 [K04497]
  tle2b (111577147): transducin-like enhancer protein 4 isoform X1 [K04497]
  tle2a (111579011): transducin-like enhancer protein 1 isoform X1 [K04497]
  111580763: transducin-like enhancer protein 4 isoform X1 [K04497]
  tle3b (111586093): transducin-like enhancer protein 3-B isoform X1 [K04497]
  crebbpa (111569890): CREB-binding protein-like isoform X1 [K04498; EC 2.3.1.48]
  ep300b (111570317): histone acetyltransferase p300-like isoform X1 [K04498; EC 2.3.1.48]
  ep300a (111574397): histone acetyltransferase p300-like isoform X1 [K04498; EC 2.3.1.48]
  crebbpb (111582511): CREB-binding protein-like isoform X1 [K04498; EC 2.3.1.48]
  psen1 (111573543): presenilin-1-like [K04505; EC 3.4.23.-]
  psen2 (111583303): presenilin-2-like [K04522; EC 3.4.23.-]
  111574438: E3 ubiquitin-protein ligase Itchy-like [K05632; EC 2.3.2.26]
  itcha (111576049): E3 ubiquitin-protein ligase Itchy homolog [K05632; EC 2.3.2.26]
  rfng (111565184): beta-1,3-N-acetylglucosaminyltransferase radical fringe [K05948; EC 2.4.1.222]
  111566263: beta-1,3-N-acetylglucosaminyltransferase lunatic fringe-like [K05948; EC 2.4.1.222]
  mfng (111569841): beta-1,3-N-acetylglucosaminyltransferase manic fringe [K05948; EC 2.4.1.222]
  lfng (111581680): beta-1,3-N-acetylglucosaminyltransferase lunatic fringe [K05948; EC 2.4.1.222]
  dlb (111562901): delta [K06051]
  dld (111570309): delta [K06051]
  dll4 (111574736): delta [K06051]
  dlc (111576906): delta [K06051]
  dla (111581368): delta [K06051]
  111583650: delta [K06051]
  111568504: protein jagged-1a-like [K06052]
  jag1b (111573715): protein jagged-1 isoform X1 [K06052]
  111581241: protein jagged-1b-like [K06052]
  rbpjl (111568427): recombining binding protein suppressor of hairless-like protein isoform X3 [K06053]
  rbpjb (111573238): recombination signal binding protein for immunoglobulin kappa J region b isoform X1 [K06053]
  rbpja (111574876): recombination signal binding protein for immunoglobulin kappa J region a [K06053]
  hes4 (111573374): hairy-related 9 isoform X1 [K06054]
  hes1 (111577725): hairy-related 6 [K06054]
  111585510: transcription factor HES-1-like [K06054]
  111568963: transcription factor HES-5-like [K06055]
  her12 (111568964): hairy-related 12 [K06055]
  111568968: alpha-protein kinase 1-like [K06055]
  111583981: transcription factor HES-5-like [K06055]
  111583982: transcription factor HES-5-like [K06055]
  111583983: transcription factor HES-5-like [K06055]
  111586224: transcription factor HES-2-like [K06055]
  111586226: transcription factor HES-5-like [K06055]
  111586228: transcription factor HES-5-like [K06055]
  numbl (111566032): numb-like protein isoform X1 [K06057]
  numb (111573537): protein numb homolog isoform X1 [K06057]
  dtx2 (111571488): probable E3 ubiquitin-protein ligase DTX2 isoform X2 [K06058; EC 2.3.2.27]
  dtx3 (111576521): probable E3 ubiquitin-protein ligase DTX3 [K06058; EC 2.3.2.27]
  111576537: probable E3 ubiquitin-protein ligase DTX3 [K06058; EC 2.3.2.27]
  si:dkey-3h3.3 (111576622): E3 ubiquitin-protein ligase DTX3L [K06058; EC 2.3.2.27]
  111579991: E3 ubiquitin-protein ligase DTX4-like isoform X1 [K06058; EC 2.3.2.27]
  dtx4a (111584838): E3 ubiquitin-protein ligase DTX4a [K06058; EC 2.3.2.27]
  dtx1 (111585500): E3 ubiquitin-protein ligase DTX1 isoform X1 [K06058; EC 2.3.2.27]
  111587370: E3 ubiquitin-protein ligase DTX3L-like [K06058; EC 2.3.2.27]
  adam17a (111565930): disintegrin and metalloproteinase domain-containing protein 17-like isoform X1 [K06059; EC 3.4.24.86]
  adam17b (111587227): disintegrin and metalloproteinase domain-containing protein 17-like [K06059; EC 3.4.24.86]
  zmp:0000001236 (111563631): mastermind [K06061]
  maml3 (111577323): mastermind [K06061]
  maml1 (111581645): mastermind [K06061]
  kat2b (111578362): histone acetyltransferase KAT2B-like [K06062; EC 2.3.1.48]
  kat2a (111584802): histone acetyltransferase KAT2A [K06062; EC 2.3.1.48]
  snw1 (111578259): SNW domain-containing protein 1 [K06063]
  ncor2 (111581903): nuclear receptor corepressor 2 isoform X1 [K06065]
  cirsr (111574592): CBF1 interacting corepressor [K06066]
  111578469: probable histone deacetylase 1-B isoform X1 [K06067; EC 3.5.1.98]
  111579063: probable histone deacetylase 1-B [K06067; EC 3.5.1.98]
  hdac2 (111587130): histone deacetylase 2 isoform X1 [K06067; EC 3.5.1.98]
  psenen (111577105): presenilin enhancer 2 [K06170]
  ncstn (111579131): nicastrin [K06171]
  aph1b (111581023): gamma-secretase subunit APH-1 [K06172]
  111572037: hairy/enhancer-of-split related with YRPW motif protein 1-like [K09091]
  heyl (111572228): hairy/enhancer-of-split related with YRPW motif-like protein [K09091]
  hey2 (111574552): hairy/enhancer-of-split related with YRPW motif protein 2 [K09091]
  hey1 (111582540): hairy/enhancer-of-split related with YRPW motif protein 1 [K09091]
  notch2 (111566594): Notch 2 [K20994]
  notch3 (111574806): Notch 3 [K20995]
  111584144: jagged-2 [K21635]
  jag2b (111588997): jagged-2 [K21635]
  atxn1a (111567559): ataxin-1 [K23616]
  111570316: ataxin-1 [K23616]
  111570506: ataxin-1 [K23616]
  atxn1l (111577576): ataxin-1 [K23616]
  zmp:0000000926 (111588743): ataxin-1 [K23616]
  spen (111564731): msx2-interacting protein isoform X1 [K25100]
  si:ch1073-335m2.2 (111574341): msx2-interacting protein-like isoform X1 [K25100]
  nrarpa (111585043): Notch-regulated ankyrin repeat-containing protein [K26480]
